UMP biosynthesis via de novo pathway in Streptomyces eurocidicus

Class: Pyrimidine metabolism. Proteins placed by automatic annotation (unreviewed entries).

Sub-pathway: (S)-dihydroorotate from bicarbonate
Step 1 of 3: carbamoyl-phosphate synthase (glutamine-hydrolyzing) (EC 6.3.5.5); glutaminase (EC 3.5.1.2). Genes: carA (AF335_30880, A0A2N8NN22)
  hydrogencarbonate + L-glutamine + 2 ATP + H2O = carbamoyl phosphate + L-glutamate + 2 ADP + phosphate + 2 H(+) [RHEA:18633]
  L-glutamine + H2O = L-glutamate + NH4(+) [RHEA:15889]
Step 1 of 3: carbamoyl-phosphate synthase (glutamine-hydrolyzing) (EC 6.3.5.5); carbamoyl-phosphate synthase (ammonia) (EC 6.3.4.16). Genes: carB (AF335_30875, A0A2N8NN24)
  hydrogencarbonate + L-glutamine + 2 ATP + H2O = carbamoyl phosphate + L-glutamate + 2 ADP + phosphate + 2 H(+) [RHEA:18633]
  hydrogencarbonate + NH4(+) + 2 ATP = carbamoyl phosphate + 2 ADP + phosphate + 2 H(+) [RHEA:18029]
Step 2 of 3: aspartate carbamoyltransferase (EC 2.1.3.2). Genes: pyrB (AF335_30895, A0A2N8NN17)
  carbamoyl phosphate + L-aspartate = N-carbamoyl-L-aspartate + phosphate + H(+) [RHEA:20013]
Step 3 of 3: dihydroorotase (EC 3.5.2.3). Genes: pyrC (AF335_30890, A0A2N8NN28)
  (S)-dihydroorotate + H2O = N-carbamoyl-L-aspartate + H(+) [RHEA:24296]

Sub-pathway: orotate from (S)-dihydroorotate (quinone route)
Step 1 of 1: dihydroorotate dehydrogenase (quinone) (EC 1.3.5.2). Genes: pyrD (AF335_30870, A0A2N8NN23)
  (S)-dihydroorotate + a quinone = orotate + a quinol [RHEA:30187]

Sub-pathway: UMP from orotate
Step 1 of 2: orotate phosphoribosyltransferase (EC 2.4.2.10). Genes: pyrE (AF335_13740, A0A2N8NZ19)
  orotidine 5'-phosphate + diphosphate = orotate + 5-phospho-alpha-D-ribose 1-diphosphate [RHEA:10380]
Step 2 of 2: orotidine-5'-phosphate decarboxylase (EC 4.1.1.23). Genes: pyrF (AF335_30865, A0A2N8NNF3)
  orotidine 5'-phosphate + H(+) = UMP + CO2 [RHEA:11596]
